# RNA biosynthesis > RNA polymerase II-dependent transcription > transcription initiation > TFIIa basal transcription factor heterodimer > small subunit

Organism: Lotus japonicus
Source: MapMan bin assignment (PLAZA 5.0)

Genes assigned to this bin (1):
- LjContig00408g0006754

Identifier: 15.3.3.1.2
Parent bin: RNA biosynthesis > RNA polymerase II-dependent transcription > transcription initiation > TFIIa basal transcription factor heterodimer
